AGORA2 Streptococcus mutans ERR2221288: Ubiquinone and other terpenoid-quinone biosynthesis
Organism: Streptococcus mutans ERR2221288
18 reactions.

reaction | equation | compartment | EC | gene rule | PMID
CHRPL: Chorismate pyruvate lyase | chorismate -> 4-hydroxybenzoate + Pyruvate | cytosol | 4.1.3.40 | - | -
HBZOPT: Hydroxybenzoate octaprenyltransferase | 4-hydroxybenzoate + all-trans-Octaprenyl diphosphate -> 3-Octaprenyl-4-hydroxybenzoate + Diphosphate | cytosol | 2.5.1.39 | - | -
OPHBDC: Octaprenyl-hydroxybenzoate decarboxylase | 3-Octaprenyl-4-hydroxybenzoate + H+ -> 2-Octaprenylphenol + CO2 | cytosol | 4.1.1.- | - | -
OPHHX3: 2-Octaprenylphenol hydroxylase (anaerobic) | 2-Octaprenylphenol + 2 ATP + 3 H2O + NAD+ -> 2-Octaprenyl-6-hydroxyphenol + 2 ADP + 3 H+ + NADH + 2 phosphate | cytosol | - | - | -
OHPHM: 2-octaprenyl-6-hydroxyphenol methylase | 2-Octaprenyl-6-hydroxyphenol + S-Adenosyl-L-methionine -> 2-Octaprenyl-6-methoxyphenol + S-Adenosyl-L-homocysteine + H+ | cytosol | 2.1.1.222, 2.1.1.64 | - | -
OMPHHX3: 2-octaprenyl-6-methoxyphenol hydroxylase (anaerobic) | 2-Octaprenyl-6-methoxyphenol + 2 ATP + 3 H2O + NAD+ -> 2-Octaprenyl-6-methoxy-1,4-benzoquinol + 2 ADP + 3 H+ + NADH + 2 phosphate | cytosol | 1.14.13.- | - | -
OMBZLM: 2-Octaprenyl-6-methoxy-benzoquinol methylase | 2-Octaprenyl-6-methoxy-1,4-benzoquinol + S-Adenosyl-L-methionine -> 2-Octaprenyl-3-methyl-6-methoxy- 1,4-benzoquinol + S-Adenosyl-L-homocysteine + H+ | cytosol | 2.1.1.201 | - | -
OMMBLHX3: 2-Octaprenyl-3-methyl-6-methoxy-1,4-benzoquinol hydroxylase (anaerobic) | 2-Octaprenyl-3-methyl-6-methoxy- 1,4-benzoquinol + 2 ATP + 3 H2O + NAD+ -> 2-Octaprenyl-3-methyl-5-hydroxy-6-methoxy-1,4-benzoquinol + 2 ADP + 3 H+ + NADH + 2 phosphate | cytosol | 1.14.13.- | - | -
DMQMT: 3-Dimethylubiquinonol 3-methyltransferase | 2-Octaprenyl-3-methyl-5-hydroxy-6-methoxy-1,4-benzoquinol + S-Adenosyl-L-methionine -> S-Adenosyl-L-homocysteine + H+ + Ubiquinol-8 | cytosol | 2.1.1.64 | - | -
AMMQT7rev: S-adenosylmethione:2-demthylmenaquinone methyltransferase (menaquinone 7), reversed | S-Adenosyl-L-homocysteine + H+ + Menaquinone 7 -> 2-Demethylmenaquinone 7 + S-Adenosyl-L-methionine | cytosol | 2.1.1.163 | - | -
DHNAOT7: 1,4-dihydroxy-2-naphthoate polyprenyltransferase | 2-Demethylmenaquinone 7 + CO2 + NADH + Diphosphate -> 1,4-Dihydroxy-2-naphthoate + all-trans-Heptaprenyl diphosphate + NAD+ | cytosol | 2.5.1.74 | - | -
DHNAOT4: 1,4-dihydroxy-2-naphthoate octaprenyltransferase | 1,4-Dihydroxy-2-naphthoate + H+ + all-trans-Octaprenyl diphosphate -> 2-Demethylmenaquinol 8 + CO2 + Diphosphate | cytosol | 2.5.1.74 | - | -
AMMQT8: S-adenosylmethione:2-demthylmenaquinone methyltransferase (menaquinone 8) | 2-Demethylmenaquinone 8 + S-Adenosyl-L-methionine -> S-Adenosyl-L-homocysteine + H+ + Menaquinone 8 | cytosol | - | - | -
2S6HCC: 2 succinyl 6 hydroxy 2 4 cyclohexadiene 1 carboxylate synthase | 2-Oxoglutarate + H+ + Isochorismate <-> 2-Succinyl-6-hydroxy-2,4-cyclohexadiene-1-carboxylate + CO2 + Pyruvate | cytosol | 4.2.99.20, 2.2.1.9 | - | -
SUCBZS: O-succinylbenzoate-CoA synthase | 2-Succinyl-6-hydroxy-2,4-cyclohexadiene-1-carboxylate -> H2O + o-Succinylbenzoate | cytosol | 4.2.1.- | - | -
SUCBZL: o-succinylbenzoate-CoA ligase | ATP + CoA + o-Succinylbenzoate -> AMP + Diphosphate + O-Succinylbenzoyl-CoA | cytosol | 6.2.1.26 | - | -
NPHS: naphthoate synthase | O-Succinylbenzoyl-CoA -> CoA + 1,4-Dihydroxy-2-naphthoate | cytosol | 4.1.3.36 | - | -
ICHORS: isochorismate synthase | chorismate <-> Isochorismate | cytosol | 5.4.99.6 | - | -